Organism: Setaria italica
Source: MapMan bin assignment (PLAZA 5.0)

Genes assigned to this bin (2):
- Seita.9G220100
- Seita.5G461200

MapMan bin: Protein translocation > mitochondrion > inner mitochondrion membrane TIM translocation system > component Pam16
Identifier: 23.2.3.1
Parent bin: Protein translocation > mitochondrion > inner mitochondrion membrane TIM translocation system
